Peptidoglycan recycling in Muricoccus nepalensis

Class: Cell wall biogenesis. Proteins placed by automatic annotation (unreviewed entries).

Member: anhydro-N-acetylmuramic acid kinase (EC 2.7.1.170). Genes: anmK (EAH89_14050, A0A502G378)
  1,6-anhydro-N-acetyl-beta-muramate + ATP + H2O = N-acetyl-D-muramate 6-phosphate + ADP + H(+) [RHEA:24952]
